Organism: Melittangium boletus DSM 14713, genome GCF_002305855.1 (Myxococcota); 10 of 11 orthologous groups of one pathway present.

- Gdh, Glucose 1-dehydrogenase (COG1063; EC 1.1.1.47): MEBOL_RS06070 (WP_095976516.1, 407 aa), MEBOL_RS10005 (WP_095977202.1, 406 aa), MEBOL_RS11830 (WP_245919681.1, 322 aa), MEBOL_RS17400 (WP_095978492.1, 364 aa), MEBOL_RS18835 (WP_095978737.1, 390 aa), MEBOL_RS39515 (WP_095982249.1, 343 aa)
- Gld, Glucose 1-dehydrogenase (COG2303; EC 1.1.5.9): MEBOL_RS28010 (WP_095983051.1, 547 aa), MEBOL_RS32050 (WP_170115635.1, 533 aa), MEBOL_RS38525 (WP_095982077.1, 585 aa)
- Gnl, Gluconolactonase (COG3386; EC 3.1.1.17): MEBOL_RS00255 (WP_095975534.1, 294 aa), MEBOL_RS09685 (WP_095977150.1, 556 aa), MEBOL_RS20185 (WP_095978969.1, 302 aa), MEBOL_RS24115 (WP_095979659.1, 347 aa), MEBOL_RS29135 (WP_157775626.1, 315 aa), MEBOL_RS35070 (WP_095981492.1, 483 aa), MEBOL_RS37470 (WP_095981895.1, 362 aa)
- GntK, Gluconate kinase (COG3265; EC 2.7.1.12): MEBOL_RS20675 (WP_095979055.1, 165 aa)
- GntF, Gluconate kinase (COG1070; EC 2.7.1.12): MEBOL_RS11500 (WP_095977468.1, 538 aa), MEBOL_RS30585 (WP_095980747.1, 484 aa)
- Gad, Gluconate dehydratase (COG4948; EC 4.2.1.39): MEBOL_RS12250 (WP_095977603.1, 358 aa), MEBOL_RS16470 (WP_095978335.1, 373 aa), MEBOL_RS24760 (WP_095979773.1, 341 aa), MEBOL_RS34595 (WP_095981418.1, 344 aa)
- CutA, Glyceraldehyde dehydrogenase large chain (COG1529; EC 1.2.99.8): MEBOL_RS13390 (WP_095977796.1, 743 aa), MEBOL_RS14995 (WP_095978073.1, 762 aa), MEBOL_RS17900 (WP_095978580.1, 735 aa), MEBOL_RS23895 (WP_095979620.1, 736 aa), MEBOL_RS25760 (WP_179956294.1, 759 aa), MEBOL_RS40095 (WP_095982343.1, 740 aa)
- CutB, Glyceraldehyde dehydrogenase medium chain (COG1319; EC 1.2.99.8): MEBOL_RS13385 (WP_095977795.1, 331 aa), MEBOL_RS17895 (WP_095978579.1, 329 aa), MEBOL_RS23900 (WP_095979621.1, 328 aa)
- CutC, Glyceraldehyde dehydrogenase small chain (COG2080; EC 1.2.99.8): MEBOL_RS13380 (WP_095977794.1, 172 aa), MEBOL_RS17890 (WP_095982846.1, 223 aa), MEBOL_RS23905 (WP_095979622.1, 221 aa), MEBOL_RS25765 (WP_095979943.1, 153 aa), MEBOL_RS40090 (WP_095982342.1, 155 aa)
- GarK, Glycerate 2-kinase (COG1929; EC 2.7.1.165): MEBOL_RS06220 (WP_095976544.1, 381 aa)
Not found in this genome: GckA (COG2379)

Pathway or system: Non-phosphorylated Entner-Doudoroff pathway.
